One subsystem of EMBL GEMs Actinoplanes globisporus DSM 43857, a genome-scale metabolic model of Actinoplanes globisporus DSM 43857: 6 reactions and 4 genes.
The model file names no subsystems; reactions are grouped by the subsystem or pathway that their identifiers have in BiGG, VMH, KEGG or MetaCyc, so a group may be only a fragment of its pathway.

1. Alpha-glucuronidase, de-branching xylan
   H2O + Xylan (4 backbone units, 1 glcur side chain) ⇌ D-Glucuronate + Xylotetraose  (cytosol)

2. Exo-xylosidase
   3 H2O + Xylotetraose ⇌ 4 D-Xylose  (cytosol)
   Genes: WP_020511591.1 or WP_084699414.1

3. Exo-xylosidase
   2 H2O + Xylotriose ⇌ 3 D-Xylose  (cytosol)
   Genes: WP_020511591.1 or WP_084699414.1

4. Exo-xylosidase
   H2O + Xylobiose ⇌ 2 D-Xylose  (cytosol)
   Genes: WP_020511591.1 or WP_084699414.1

5. Xylanase (endo-acting) (extracellular)
   H2O + Xylan (12 backbone units, 3 glcur side chain) → Xylan (4 backbone units, 1 glcur side chain) + Xylan (8 backbone units, 2 glcur side chain)  (extracellular space)
   Genes: WP_020508953.1 or WP_020510297.1

6. Xylanase (endo-acting) (extracellular)
   H2O + Xylan (8 backbone units, 2 glcur side chain) → 2 Xylan (4 backbone units, 1 glcur side chain)  (extracellular space)
   Genes: WP_020508953.1 or WP_020510297.1

Genes: WP_020508953.1, WP_020510297.1, WP_020511591.1, WP_084699414.1

Subsystem: Xylan Metabolism